Hydrogen sulfide biosynthesis in Lacimicrobium alkaliphilum

Class: Sulfur metabolism. Proteins placed by automatic annotation (unreviewed entries).

Sub-pathway: sulfite from sulfate
Step 1 of 3: sulfate adenylyltransferase (EC 2.7.7.4). Genes: cysN (AT746_05220, A0A0U2Z5I9), cysD (AT746_05235, A0A0U3B1Q5)
  sulfate + ATP + H(+) = adenosine 5'-phosphosulfate + diphosphate [RHEA:18133]
Step 2 of 3: adenylyl-sulfate kinase (EC 2.7.1.25). Genes: cysC (AT746_05230, A0A0U2JIK0)
  adenosine 5'-phosphosulfate + ATP = 3'-phosphoadenylyl sulfate + ADP + H(+) [RHEA:24152]
Step 3 of 3: phosphoadenylyl-sulfate reductase (thioredoxin) (EC 1.8.4.8). Genes: cysH (AT746_12500, A0A0U2RNS9)
  [thioredoxin]-disulfide + sulfite + adenosine 3',5'-bisphosphate + 2 H(+) = [thioredoxin]-dithiol + 3'-phosphoadenylyl sulfate [RHEA:11724]

Sub-pathway: hydrogen sulfide from sulfite (NADPH route)
Step 1 of 1: assimilatory sulfite reductase (NADPH) (EC 1.8.1.2). Genes: cysI (AT746_12505, A0A0U2QN72), AT746_12510 (A0A0U3B5R4)
  hydrogen sulfide + 3 NADP(+) + 3 H2O = sulfite + 3 NADPH + 4 H(+) [RHEA:13801]
